A KEGG organism pathway
Organism: Aeropyrum camini (Prokaryotes > Archaea > Thermoproteota > Aeropyrum)
Derived from the reference map by orthology, which does not show that the pathway is active here.
Only part of this genome's gene assignments is listed here.

## Genes
  ACAM_0511: isocitrate dehydrogenase [K00031; EC 1.1.1.42]
  eapA (ACAM_0229): alkyldihydroxyacetonephosphate synthase [K00803; EC 2.5.1.26]
  mvk (ACAM_1531): mevalonate kinase [K00869; EC 2.7.1.36]
  ACAM_0527: superoxide dismutase, Fe-Mn family [K04564; EC 1.15.1.1]

Name of this pathway: Peroxisome - Aeropyrum camini
KEGG pathway acj04146
Class: Cellular Processes > Transport and catabolism
